MapMan bin: RNA biosynthesis > transcriptional regulation > transcription factor (TIFY)
Species: Chenopodium quinoa
Database: MapMan bin assignment (MapMan store resource 546)
Identifier: 15.5.42
Parent bin: RNA biosynthesis > transcriptional regulation

Genes assigned to this bin (7):
- aur62041886-ra
- aur62025291-ra
- aur62001446-ra
- aur62028298-ra
- aur62009919-ra
- aur62035399-ra
- aur62024850-ra
